One subsystem of EMBL GEMs Aneurinibacillus thermoaerophilus L 420 91, a genome-scale metabolic model of Aneurinibacillus thermoaerophilus L 420 91: 12 reactions and 14 genes.
The model file names no subsystems; reactions are grouped by the subsystem or pathway that their identifiers have in BiGG, VMH, KEGG or MetaCyc, so a group may be only a fragment of its pathway.

- CoA + S Succinyldihydrolipoamide => Succinyl-CoA + Dihydrolipoamide in the cytosol. Oxoglutarate dehydrogenase (dihydrolipoamide S-succinyltransferase) (EC 2.3.1.61), no gene assigned.
- ATP + CoA + Succinate <=> ADP + Phosphate + Succinyl-CoA in the cytosol. Succinyl-CoA synthetase (ADP-forming) (EC 6.2.1.5), encoded by sucC [WP_057898391_1] and sucD [WP_057898392_1].
- Fumarate + H2O <=> L-Malate in the cytosol. Fumarase (EC 4.2.1.2), encoded by WP_057898178.1 or WP_091260553.1.
- L-Malate + NAD+ <=> H+ + NADH + Oxaloacetate in the cytosol. Malate dehydrogenase (EC 1.1.1.37), encoded by mdh [WP_057899694_1] or WP_091260815.1.
- Acetyl-CoA + H2O + Oxaloacetate => Citrate + CoA + H+ in the cytosol. Citrate synthase (EC 2.3.3.3), encoded by citZ [WP_057899695_1].
- Citrate <=> Isocitrate in the cytosol. Aconitase (EC 4.2.1.3), encoded by acnA [WP_057897613_1] or WP_057900221.1.
- Cis-Aconitate + H2O <=> Isocitrate in the cytosol. Aconitase (half-reaction B, Isocitrate hydro-lyase) (EC 4.2.1.3), encoded by acnA [WP_057897613_1] or WP_057900221.1.
- Isocitrate + NADP+ <=> 2-Oxoglutarate + CO2 + NADPH in the cytosol. Isocitrate dehydrogenase (NADP) (EC 1.1.1.42), encoded by icd [WP_091259842_1].
- Citrate <=> Cis-Aconitate + H2O in the cytosol. Aconitase (half-reaction A, Citrate hydro-lyase) (EC 4.2.1.3), encoded by acnA [WP_057897613_1] or WP_057900221.1.
- L-Malate + Ubiquinone-8 => Oxaloacetate + Ubiquinol-8 in the cytosol. Malate dehydrogenase (ubiquinone 8 as acceptor), encoded by K3F53_RS00105 [WP_057897210_1].
- L-Malate + Menaquinone 8 => Menaquinol 8 + Oxaloacetate in the cytosol. Malate dehydrogenase (menaquinone 8 as acceptor), encoded by K3F53_RS00105 [WP_057897210_1].
- FADH2 + Fumarate => FAD + Succinate in the cytosol. Succinate dehydrogenase (EC 1.3.5.1), encoded by K3F53_RS15100 [WP_057897824_1] and sdhA [WP_057897825_1] and sdhB [WP_057897826_1].

Genes: acnA, WP_057900221.1, citZ, WP_057898178.1, WP_091260553.1, icd, mdh, WP_091260815.1, K3F53_RS00105, K3F53_RS15100, sdhA, sdhB, sucC, sucD

Subsystem: Citric Acid Cycle